EMBL GEMs Actinobaculum suis DSM 20639: Methylglyoxal Metabolism
Organism: Actinobaculum suis DSM 20639
4 reactions and 5 genes.
The model file names no subsystems; reactions are grouped by the subsystem or pathway that their identifiers have in BiGG, VMH, KEGG or MetaCyc, so a group may be only a fragment of its pathway.

reaction | equation | compartment | EC | gene rule | PMID
Hydroxyacylglutathione hydrolase | H2O + (R)-S-Lactoylglutathione => Reduced glutathione + H+ + D-Lactate | cytosol | 3.1.2.6 | WP_074661808.1 | -
Lacaldehyde reductase (R-propane-1,2-diol forming) | H+ + D-Lactaldehyde + NADH <=> (R)-Propane-1,2-diol + NAD+ | cytosol | 1.1.1.77 | WP_074660540.1 | -
Methylglyoxal synthase | Dihydroxyacetone phosphate => Methylglyoxal + Phosphate | cytosol | 4.2.3.3 | WP_074660688.1 (can also be spontaneous) | -
Aldose reductase (methylglyoxal) | H+ + Methylglyoxal + NADPH => Acetol + NADP+ | cytosol | 1.1.1.- | WP_049619709.1 or WP_049620356.1 | -

Genes: WP_049619709.1, WP_049620356.1, WP_074661808.1, WP_074660540.1, WP_074660688.1